Organism: Elaeis guineensis
Source: MapMan bin assignment (PLAZA 5.0)

Genes assigned to this bin (34):
p5.00_sc00001_p0194, p5.00_sc00001_p0634, p5.00_sc00003_p0047, p5.00_sc00003_p0185, p5.00_sc00003_p0294, p5.00_sc00005_p0093, p5.00_sc00005_p0142, p5.00_sc00006_p0056, p5.00_sc00015_p0026, p5.00_sc00017_p0010, p5.00_sc00017_p0232, p5.00_sc00020_p0006, p5.00_sc00020_p0036, p5.00_sc00024_p0047, p5.00_sc00032_p0074, p5.00_sc00034_p0164, p5.00_sc00036_p0183, p5.00_sc00063_p0007, p5.00_sc00069_p0084, p5.00_sc00074_p0026, p5.00_sc00076_p0027, p5.00_sc00093_p0017, p5.00_sc00111_p0035, p5.00_sc00134_p0024, p5.00_sc00135_p0041,
p5.00_sc00147_p0019, p5.00_sc00177_p0007, p5.00_sc00284_p0002, p5.00_sc00403_p0006, p5.00_sc00403_p0007, p5.00_sc00649_p0001, p5.00_sc00675_p0001, p5.00_sc06009_p0001, p5.00_sc08419_p0001

MapMan bin: Protein homeostasis > ubiquitin-proteasome system > ubiquitin-fold protein conjugation > ubiquitin conjugation (ubiquitylation) > ubiquitin-ligase E3 activities > U-Box E3 ligase activities > group-II ligase
Identifier: 19.2.2.1.4.2.1
Parent bin: Protein homeostasis > ubiquitin-proteasome system > ubiquitin-fold protein conjugation > ubiquitin conjugation (ubiquitylation) > ubiquitin-ligase E3 activities > U-Box E3 ligase activities
